Organism: Pedobacter insulae. Proteins placed by automatic annotation (unreviewed entries).

Sub-pathway: CoA from (R)-pantothenate
Step 1 of 5: pantothenate kinase (EC 2.7.1.33). Genes: coaX (SAMN04489864_101273, A0A1I2T9U3)
  (R)-pantothenate + ATP = (R)-4'-phosphopantothenate + ADP + H(+) [RHEA:16373]
Step 3 of 5: phosphopantothenoylcysteine decarboxylase (EC 4.1.1.36); phosphopantothenate--cysteine ligase (CTP) (EC 6.3.2.5). Genes: coaBC (SAMN04489864_1063, A0A1I2XUE5)
  N-[(R)-4-phosphopantothenoyl]-L-cysteine + H(+) = (R)-4'-phosphopantetheine + CO2 [RHEA:16793]
  (R)-4'-phosphopantothenate + L-cysteine + CTP = N-[(R)-4-phosphopantothenoyl]-L-cysteine + CMP + diphosphate + H(+) [RHEA:19397]
Step 4 of 5: pantetheine-phosphate adenylyltransferase (EC 2.7.7.3). Genes: coaD (SAMN04489864_102151, A0A1I2UGV9)
  (R)-4'-phosphopantetheine + ATP + H(+) = 3'-dephospho-CoA + diphosphate [RHEA:19801]
Step 5 of 5: dephospho-CoA kinase (EC 2.7.1.24). Genes: coaE (SAMN04489864_10279, A0A1I2UC65)
  3'-dephospho-CoA + ATP = ADP + CoA + H(+) [RHEA:18245]

Pathway: coenzyme A biosynthesis (cofactor biosynthesis) in Pedobacter insulae.
